Organism: Vanilla planifolia
Source: MapMan bin assignment (PLAZA 5.0)

Component VPS51/UNH (1):
HPP92_004593

Component VPS52/POK (3):
HPP92_006235, HPP92_006237, HPP92_006305

Component VPS53/HIT1 (1):
HPP92_006006

Component VPS54 (1):
HPP92_026238

Component Syndetin-like (3):
HPP92_022568, HPP92_022573, HPP92_022569

MapMan bin: Vesicle trafficking > post-Golgi trafficking > vesicle tethering > GARP/EARP complexes
Identifier: 22.3.4.8
Parent bin: Vesicle trafficking > post-Golgi trafficking > vesicle tethering
Child terms with annotated genes: Vesicle trafficking > post-Golgi trafficking > vesicle tethering > GARP/EARP complexes > component VPS51/UNH (1); Vesicle trafficking > post-Golgi trafficking > vesicle tethering > GARP/EARP complexes > component VPS52/POK (3); Vesicle trafficking > post-Golgi trafficking > vesicle tethering > GARP/EARP complexes > component VPS53/HIT1 (1); Vesicle trafficking > post-Golgi trafficking > vesicle tethering > GARP/EARP complexes > GARP-specific component VPS54 (1); Vesicle trafficking > post-Golgi trafficking > vesicle tethering > GARP/EARP complexes > EARP-specific component Syndetin-like (3)
